One subsystem of EMBL GEMs Anaplasma centrale str Israel, a genome-scale metabolic model of Anaplasma centrale str Israel: 10 reactions.
The model file names no subsystems; reactions are grouped by the subsystem or pathway that their identifiers have in BiGG, VMH, KEGG or MetaCyc, so a group may be only a fragment of its pathway.

1. FASm220
   3 H+ + (S)-Methylmalonyl-CoA + 2 NADPH + Arachidic acid -> CO2 + CoA + H2O + 2 NADP+ + Methyl behenic acid  (cytosol)

2. FASm240
   3 H+ + (S)-Methylmalonyl-CoA + 2 NADPH + Methyl behenic acid -> CO2 + CoA + H2O + 2 NADP+ + Dimethyl lignoceric acid  (cytosol)

3. FASm260
   3 H+ + (S)-Methylmalonyl-CoA + 2 NADPH + Dimethyl lignoceric acid -> CO2 + CoA + H2O + 2 NADP+ + Tri-methyl hexacosanoate  (cytosol)

4. FASm280
   3 H+ + (S)-Methylmalonyl-CoA + 2 NADPH + Tri-methyl hexacosanoate -> CO2 + CoA + H2O + 2 NADP+ + Tetra-methyl octacosanoate  (cytosol)

5. PDIMAS
   2 H+ + 2 Tetra-methyl octacosanoate + Phthiocerol A -> 2 H2O + Phthiocerol dimycocerosate A (Mtb)  (cytosol)

6. ARACHTA
   Acyl carrier protein + Arachidyl coenzyme A <-> CoA + Eicosanoyl-ACP (n-C20:0)  (cytosol)

7. PREPTHS
   14 H+ + 2 Malonyl-CoA + 2 (S)-Methylmalonyl-CoA + 10 NADPH + Eicosanoyl-ACP (n-C20:0) -> 2 CO2 + 4 CoA + 5 H2O + 10 NADP+ + Phthiocerol precursor bound ACP  (cytosol)

8. PREPHACPH
   H2O + Phthiocerol precursor bound ACP -> Acyl carrier protein + H+ + Phthiocerol precursor  (cytosol)

9. PHTHDLS
   H+ + Phthiocerol precursor -> CO2 + Phthiodolone  (cytosol)

10. PHTHS
   S-Adenosyl-L-methionine + NADPH + Phthiodolone -> S-Adenosyl-L-homocysteine + NADP+ + Phthiocerol A  (cytosol)

Subsystem: Membrane Metabolism